Organism: Corynebacterium humireducens NBRC 106098 = DSM 45392. Proteins placed by automatic annotation (unreviewed entries).

Sub-pathway: chorismate from D-erythrose 4-phosphate and phosphoenolpyruvate
Step 1 of 7: 3-deoxy-7-phosphoheptulonate synthase (EC 2.5.1.54). Genes: B842_04395 (A0A0B5D6D4), B842_08815 (A0A0B5D9E6)
  D-erythrose 4-phosphate + phosphoenolpyruvate + H2O = 7-phospho-2-dehydro-3-deoxy-D-arabino-heptonate + phosphate [RHEA:14717]
Step 2 of 7: 3-dehydroquinate synthase (EC 4.2.3.4). Genes: aroB (B842_07230, A0A0B5D302)
  7-phospho-2-dehydro-3-deoxy-D-arabino-heptonate = 3-dehydroquinate + phosphate [RHEA:21968]
Step 3 of 7: 3-dehydroquinate dehydratase (EC 4.2.1.10). Genes: aroQ (B842_07225, A0A0B5DC05)
  3-dehydroquinate = 3-dehydroshikimate + H2O [RHEA:21096]
Step 4 of 7: shikimate dehydrogenase (NADP(+)) (EC 1.1.1.25). Genes: aroE (B842_07250, A0A0B5DC09)
  shikimate + NADP(+) = 3-dehydroshikimate + NADPH + H(+) [RHEA:17737]
Step 5 of 7: shikimate kinase (EC 2.7.1.71). Genes: aroK (B842_07235, A0A0B5D3C9)
  shikimate + ATP = 3-phosphoshikimate + ADP + H(+) [RHEA:13121]
Step 6 of 7: 3-phosphoshikimate 1-carboxyvinyltransferase (EC 2.5.1.19). Genes: aroA (B842_02865, A0A0B5D1D9)
  3-phosphoshikimate + phosphoenolpyruvate = 5-O-(1-carboxyvinyl)-3-phosphoshikimate + phosphate [RHEA:21256]
Step 7 of 7: chorismate synthase (EC 4.2.3.5). Genes: aroC (B842_07240, A0A0B5D889)
  5-O-(1-carboxyvinyl)-3-phosphoshikimate = chorismate + phosphate [RHEA:21020]

Pathway: chorismate biosynthesis (metabolic intermediate biosynthesis) in Corynebacterium humireducens NBRC 106098 = DSM 45392.
